Organism: Penicillium flavigenum. Proteins placed by automatic annotation (unreviewed entries).

Sub-pathway: L-glutamate from 2-oxoglutarate and L-glutamine (NAD(+) route)
Step 1 of 1: glutamate synthase (NADH) (EC 1.4.1.14). Genes: PENFLA_c013G05085 (A0A1V6T798)
  2 L-glutamate + NAD(+) = L-glutamine + 2-oxoglutarate + NADH + H(+) [RHEA:13753]

Pathway: L-glutamate biosynthesis via GLT pathway (amino-acid biosynthesis) in Penicillium flavigenum.
